Ribosome - Thermosphaera aggregans
KEGG pathway tag03010
Organism: Thermosphaera aggregans (Prokaryotes > Archaea > Thermoproteota > Thermosphaera)
Projected from a reference pathway through KEGG orthologs, so not all of it need apply to this organism.
Class: Genetic Information Processing > Translation

[Genes]
  Tagg_1389: SSU ribosomal protein S2P [K02967]
  Tagg_0853: SSU ribosomal protein S3P [K02982]
  Tagg_1396: SSU ribosomal protein S4P [K02986]
  Tagg_0867: SSU ribosomal protein S5P [K02988]
  Tagg_1400: SSU ribosomal protein S7P [K02992]
  Tagg_0862: SSU ribosomal protein S8P [K02994]
  Tagg_1391: SSU ribosomal protein S9P [K02996]
  Tagg_1398: SSU ribosomal protein S10P [K02946]
  Tagg_1395: SSU ribosomal protein S11P [K02948]
  Tagg_1402: SSU ribosomal protein S12P [K02950]
  Tagg_1397: SSU ribosomal protein S13P [K02952]
  Tagg_0861: SSU ribosomal protein S14P [K02954]
  Tagg_1367: SSU ribosomal protein S15P [K02956]
  Tagg_0856: SSU ribosomal protein S17P [K02961]
  Tagg_0851: SSU ribosomal protein S19P [K02965]
  Tagg_1348: SSU ribosomal protein S3AE [K02984]
  Tagg_0859: SSU ribosomal protein S4E [K02987]
  Tagg_1378: SSU ribosomal protein S6E [K02991]
  Tagg_0146: SSU ribosomal protein S8E [K02995]
  Tagg_1244: 40S ribosomal protein S17-A; [K02962]
  Tagg_0929: SSU ribosomal protein S19E [K02966]
  Tagg_1372: Ribosomal protein S24e [K02974]
  Tagg_0118: hypothetical protein [K02975]
  Tagg_1323: SSU ribosomal protein S26E [K02976]
  Tagg_1162: SSU ribosomal protein S27E [K02978]
  Tagg_1371: SSU ribosomal protein S27AE [K02977]
  Tagg_1383: SSU ribosomal protein S28E [K02979]
  Tagg_0157: SSU ribosomal protein S30E [K02983]
  Tagg_0940: LSU ribosomal protein L1P [K02863]
  Tagg_0848: LSU ribosomal protein L2P [K02886]
  Tagg_0845: LSU ribosomal protein L3P [K02906]
  Tagg_0860: LSU ribosomal protein L5P [K02931]
  Tagg_0863: LSU ribosomal protein L6P [K02933]
  Tagg_0941: LSU ribosomal protein L10P [K02864]
  Tagg_0939: LSU ribosomal protein L11P [K02867]
  Tagg_0942: LSU ribosomal protein L12AE [K02869]
  Tagg_1392: LSU ribosomal protein L13P [K02871]
  Tagg_0857: LSU ribosomal protein L14P [K02874]
  Tagg_0869: LSU ribosomal protein L15P [K02876]
  Tagg_0866: LSU ribosomal protein L18P [K02881]
  Tagg_0852: LSU ribosomal protein L22P [K02890]
  Tagg_0847: LSU ribosomal protein L23P [K02892]
  Tagg_0858: LSU ribosomal protein L24P [K02895]
  Tagg_0854: LSU ribosomal protein L29P [K02904]
  Tagg_0868: LSU ribosomal protein L30P [K02907]
  Tagg_0846: LSU ribosomal protein L4P [K02930]
  Tagg_1384: LSU ribosomal protein L7AE [K02936]
  Tagg_0034: LSU ribosomal protein L10AE [K02866]
  Tagg_0874: LSU ribosomal protein L14E [K02875]
  Tagg_1344: LSU ribosomal protein L15E [K02877]
  Tagg_1393: LSU ribosomal protein L18AE [K02883]
  Tagg_0865: LSU ribosomal protein L19E [K02885]
  Tagg_0030: LSU ribosomal protein L21E [K02889]
  Tagg_1382: LSU ribosomal protein L24E [K02896]
  Tagg_1404: LSU ribosomal protein L30E [K02908]
  Tagg_0932: Ribosomal protein L31E [K02910]
  Tagg_0864: LSU ribosomal protein L32E [K02912]
  Tagg_0872: LSU ribosomal protein L34E [K02915]
  Tagg_1247: LSU ribosomal protein L37E [K02922]
  Tagg_1332: LSU ribosomal protein L37AE [K02921]
  Tagg_0931: LSU ribosomal protein L39E [K02924]
  Tagg_1046: LSU ribosomal protein L40E [K02927]
  Tagg_1161: LSU ribosomal protein L44E [K02929]
  Tagg_0934: LSU ribosomal protein LX [K02944]
  Tagg_R0004: 16S ribosomal RNA [K01977]
  Tagg_R0005: 23S ribosomal RNA [K01980]
  Tagg_R0038: 5S ribosomal RNA [K01985]
